One subsystem of Gut microbiome atlas model msp_0587, a genome-scale metabolic model of unclassified Fusobacterium (metagenomic species pangenome msp_0587): 5 reactions.
The model file names no subsystems; reactions are grouped by the subsystem or pathway that their identifiers have in BiGG, VMH, KEGG or MetaCyc, so a group may be only a fragment of its pathway.

1. (R)-2-phospho-3-sulfolactate phosphohydrolase, EC 3.1.3.71
   H2O + (2R)-Phosphosulfolactate => Phosphate + H+ + (2R)-3-Sulfolactate  (cytosol)

2. rxn07849, EC 1.2.99.5
   H2O + Formylmethanofuran <=> Formate + Methanofuran  (cytosol)

3. ATP:D-fructose-6-phosphate 1-phosphotransferase, EC 2.7.1.11
   ATP + D-fructose-6-phosphate => ADP + D-fructose-1,6-bisphosphate  (cytosol)

4. D-Fructose-1,6-bisphosphate 1-phosphohydrolase, EC 3.1.3.11
   H2O + D-fructose-1,6-bisphosphate => Phosphate + H+ + D-fructose-6-phosphate  (cytosol)

5. D-Fructose-1,6-bisphosphate D-glyceraldehyde-3-phosphate-lyase, EC 4.1.2.13
   D-fructose-1,6-bisphosphate <=> Glycerone-phosphate + Glyceraldehyde3-phosphate  (cytosol)

Subsystem: Methane metabolism